Organism: Naumannella halotolerans. Proteins placed by automatic annotation (unreviewed entries).

Member: UDP-glucose--hexose-1-phosphate uridylyltransferase (EC 2.7.7.12). Genes: CLV29_1487 (A0A4R7J8L6)
  alpha-D-galactose 1-phosphate + UDP-alpha-D-glucose = alpha-D-glucose 1-phosphate + UDP-alpha-D-galactose [RHEA:13989]
Member: UDP-glucose 4-epimerase (EC 5.1.3.2). Genes: CLV29_2969 (A0A4R7J0P0)
  UDP-alpha-D-glucose = UDP-alpha-D-galactose [RHEA:22168]

Pathway: galactose metabolism (carbohydrate metabolism) in Naumannella halotolerans.
